A KEGG organism pathway
Organism: Actinoplanes oblitus (Prokaryotes > Bacteria > Actinomycetota > Actinoplanes)
Derived from the reference map by orthology, which does not show that the pathway is active here.

[Reaction sequence 1]
1. Acetyl-CoA <=> Acetyl phosphate. Acetyl-CoA + Orthophosphate <=> CoA + Acetyl phosphate (R00230, EC 2.3.1.8). Catalysed by phosphate acetyltransferase: pta (ACTOB_007818).
2. Acetyl phosphate <=> Acetate. ATP + Acetate <=> ADP + Acetyl phosphate (R00315, EC 2.7.2.1). Catalysed by acetate kinase: ACTOB_007817.

[Further reactions]
- L-Cysteate => Taurine. L-Cysteate <=> Taurine + CO2 (R01682, EC 4.1.1.15). Catalysed by glutamate decarboxylase: ACTOB_005528.
- 2-Oxoglutarate + Taurine => L-Glutamate + Sulfoacetaldehyde. Taurine + 2-Oxoglutarate <=> Sulfoacetaldehyde + L-Glutamate (R01684, EC 2.6.1.55). Catalysed by taurine---2-oxoglutarate transaminase: ACTOB_002469.
- L-Glutamate => 2-Oxoglutarate. L-Glutamate + NAD+ + H2O <=> 2-Oxoglutarate + Ammonia + NADH + H+ (R00243, EC 1.4.1.2). Catalysed by glutamate dehydrogenase: ACTOB_007696.
- Taurine => 5-L-Glutamyl-taurine. (5-L-Glutamyl)-peptide + Taurine <=> Peptide + 5-L-Glutamyl-taurine (R01687, EC 2.3.2.2). Catalysed by gamma-glutamyltranspeptidase / glutathione hydrolase: ggt (ACTOB_006925), ACTOB_000559.
- Taurine => Aminoacetaldehyde + Sulfite. Taurine + 2-Oxoglutarate + Oxygen <=> Sulfite + Aminoacetaldehyde + Succinate + CO2 (R05320, EC 1.14.11.17). Catalysed by taurine dioxygenase: ACTOB_006426.
- L-Alanine <=> Pyruvate. L-Alanine + NAD+ + H2O <=> Pyruvate + Ammonia + NADH + H+ (R00396, EC 1.4.1.1). Catalysed by alanine dehydrogenase: ald (ACTOB_006603), ald (ACTOB_005948).
- 3-Sulfino-L-alanine => Hypotaurine. 3-Sulfino-L-alanine <=> Hypotaurine + CO2 (R02466, EC 4.1.1.15). Catalysed by glutamate decarboxylase: ACTOB_005528.

[Compounds on the reference map, across all species]
Pyruvate; Acetyl-CoA; L-Glutamate; 2-Oxoglutarate; Acetate; L-Alanine; Acetaldehyde; Sulfite; L-Cysteine; Acetyl phosphate; Taurine; L-Cysteate; Hypotaurine; Sulfoacetaldehyde; 3-Sulfino-L-alanine; Cysteamine; Taurocyamine; N-Phosphotaurocyamine; Taurocholate; 2-Hydroxyethanesulfonate; 5-L-Glutamyl-taurine; Aminoacetaldehyde; Sulfoacetate; Sulfoacetyl-CoA

This pathway is Taurine and hypotaurine metabolism - Actinoplanes oblitus.
KEGG pathway aou00430
Class: Metabolism > Metabolism of other amino acids

[Modules complete in this genome]
- Phosphate acetyltransferase-acetate kinase pathway, acetyl-CoA => acetate (M00579)

[Related pathways]
- Cysteine and methionine metabolism; Cyanoamino acid metabolism; Glutathione metabolism; Pyruvate metabolism; Sulfur metabolism
